L-proline biosynthesis in Gracilibacillus halophilus YIM-C55.5

Class: Amino-acid biosynthesis. Proteins placed by automatic annotation (unreviewed entries).

Sub-pathway: L-glutamate 5-semialdehyde from L-glutamate
Step 1 of 2: glutamate 5-kinase (EC 2.7.2.11). Genes: proB (J416_07972, N4W9N6)
  L-glutamate + ATP = L-glutamyl 5-phosphate + ADP [RHEA:14877]
Step 2 of 2: glutamate-5-semialdehyde dehydrogenase (EC 1.2.1.41). Genes: proA (J416_07977, N4WCP3)
  L-glutamate 5-semialdehyde + phosphate + NADP(+) = L-glutamyl 5-phosphate + NADPH + H(+) [RHEA:19541]

Sub-pathway: L-proline from L-glutamate 5-semialdehyde
Step 1 of 1: pyrroline-5-carboxylate reductase (EC 1.5.1.2). Genes: proC (J416_00120, N4WGT9)
  L-proline + NADP(+) = (S)-1-pyrroline-5-carboxylate + NADPH + 2 H(+) [RHEA:14109]
  L-proline + NAD(+) = (S)-1-pyrroline-5-carboxylate + NADH + 2 H(+) [RHEA:14105]
